A KEGG organism pathway
Organism: Brevundimonas nasdae (Prokaryotes > Bacteria > Alphaproteobacteria > Brevundimonas)
Genes are placed on KEGG's reference pathway by orthology. The organism may not use every step.

Genes
- KWG56_03370: TolC family protein [K12340]
- KWG56_07155: TolC family outer membrane protein [K12340]
- secD (KWG56_06425): protein translocase subunit SecD [K03072]
- secF (KWG56_06420): protein translocase subunit SecF [K03074]
- secE (KWG56_02600): preprotein translocase subunit SecE [K03073]
- secG (KWG56_04870): preprotein translocase subunit SecG [K03075]
- secY (KWG56_02895): preprotein translocase subunit SecY [K03076]
- yajC (KWG56_06430): preprotein translocase subunit YajC [K03210]
- yidC (KWG56_14610): membrane protein insertase YidC [K03217]
- secA (KWG56_16935): preprotein translocase subunit SecA [K03070; EC 7.4.2.8]
- ftsY (KWG56_12700): signal recognition particle-docking protein FtsY [K03110]
- secB (KWG56_15105): protein-export chaperone SecB [K03071]
- ffh (KWG56_17045): signal recognition particle protein [K03106; EC 3.6.5.4]
- KWG56_04980: twin-arginine translocase TatA/TatE family subunit [K03116]
- tatB (KWG56_04975): Sec-independent protein translocase protein TatB [K03117]
- tatC (KWG56_04970): twin-arginine translocase subunit TatC [K03118]
- KWG56_08630: lytic transglycosylase domain-containing protein [K03194]
- KWG56_05620: TrbC/VirB2 family protein [K03197]
- KWG56_08635: TrbC/VirB2 family protein [K03197]
- KWG56_05625: type IV secretion system protein VirB3 [K03198]
- KWG56_08645: type IV secretion system protein VirB3 [K03198]
- KWG56_05635: type IV secretion system protein [K03200]
- KWG56_08655: type IV secretion system protein [K03200]
- KWG56_05655: TrbG/VirB9 family P-type conjugative transfer protein [K03204]
- KWG56_08670: TrbG/VirB9 family P-type conjugative transfer protein [K03204]
- KWG56_05640: type IV secretion system protein [K03201]
- KWG56_05650: virB8 family protein [K03203]
- KWG56_08665: virB8 family protein [K03203]
- virB10 (KWG56_05660): type IV secretion system protein VirB10 [K03195]
- virB10 (KWG56_08675): type IV secretion system protein VirB10 [K03195]
- KWG56_05630: VirB4 family type IV secretion/conjugal transfer ATPase [K03199; EC 7.4.2.8]
- KWG56_08650: VirB4 family type IV secretion/conjugal transfer ATPase [K03199; EC 7.4.2.8]
- virB11 (KWG56_05665): P-type DNA transfer ATPase VirB11 [K03196; EC 7.4.2.8]
- virB11 (KWG56_08680): P-type DNA transfer ATPase VirB11 [K03196; EC 7.4.2.8]
- KWG56_05670: type IV secretory system conjugative DNA transfer family protein [K03205; EC 7.4.2.8]
- KWG56_08685: type IV secretory system conjugative DNA transfer family protein [K03205; EC 7.4.2.8]

The pathway described above: Bacterial secretion system - Brevundimonas nasdae
KEGG pathway bnd03070
Class: Environmental Information Processing > Membrane transport
